One subsystem of Gut microbiome atlas model msp_0029, a genome-scale metabolic model of [Eubacterium] eligens (metagenomic species pangenome msp_0029): 9 reactions.
The model file names no subsystems; reactions are grouped by the subsystem or pathway that their identifiers have in BiGG, VMH, KEGG or MetaCyc, so a group may be only a fragment of its pathway.

1. Oxalosuccinate:NADP+ oxidoreductase (decarboxylating), EC 1.1.1.42
   H+ + Oxalosuccinate → CO2 + 2-Oxoglutarate  (cytosol)

2. 2-oxoglutarate:ferredoxin oxidoreductase (decarboxylating), EC 1.2.7.3
   CoA + 2-Oxoglutarate + 2 Oxidizedferredoxin → CO2 + 2 H+ + Succinyl-CoA + 2 Reducedferredoxin  (cytosol)

3. Pyruvate:carbon-dioxide ligase (ADP-forming), EC 6.4.1.1
   ATP + Pyruvate + H2CO3 ⇌ ADP + Phosphate + Oxaloacetate + H+  (cytosol)

4. Citrate oxaloacetate-lyase ((pro-3S)-CH2COO- -> acetyl-CoA), EC 2.3.3.1, 2.3.3.3, 4.1.3.7
   H2O + Acetyl-CoA + Oxaloacetate → CoA + H+ + Citrate  (cytosol)

5. citrate hydro-lyase, EC 4.2.1.3, 4.2.1.4
   Citrate ⇌ H2O + cis-Aconitate  (cytosol)

6. isocitrate hydro-lyase, EC 4.2.1.3
   Isocitrate ⇌ H2O + cis-Aconitate  (cytosol)

7. (S)-Malate hydro-lyase, EC 4.2.1.2
   L-Malate ⇌ H2O + Fumarate  (cytosol)

8. Succinate:ubiquinone oxidoreductase, EC 1.3.5.1
   Succinate + Q ⇌ Fumarate + QH2  (cytosol)

9. Isocitrate:NADP+ oxidoreductase (decarboxylating), EC 1.1.1.42
   NADPH + H+ + Oxalosuccinate → NADP + Isocitrate  (cytosol)

Subsystem: Citrate cycle (TCA cycle)